One subsystem of SRR22360817_bin.1 (ParkinsonLab/Chicken_microbiome), a genome-scale metabolic model of Candidatus Caccopulliclostridium gallistercoris: 4 reactions.
The model file names no subsystems; reactions are grouped by the subsystem or pathway that their identifiers have in BiGG, VMH, KEGG or MetaCyc, so a group may be only a fragment of its pathway.

1. 1,2-Ethanediol:NAD+ oxidoreductase, EC 1.1.1.77
   NAD + 1,2-Ethanediol <=> H+ + NADH + Glycolaldehyde  (cytosol)
   KEGG R01781; MetaNetX MNXR107167

2. Propane-1,2-diol:NAD+ oxidoreductase, EC 1.1.1.77
   NAD + 1,2-Propanediol <=> H+ + NADH + L-Lactaldehyde  (cytosol)
   KEGG R02257; MetaNetX MNXR107413

3. (S)-Propane-1,2-diol:NAD+ oxidoreductase, EC 1.1.1.77
   NAD + (2S)-propane-1,2-diol <=> H+ + NADH + L-Lactaldehyde  (cytosol)

4. (R)-Propane-1,2-diol:NAD+ oxidoreductase, EC 1.1.1.77
   NAD + (R)-1,2-Propanediol <=> H+ + NADH + D-Lactaldehyde  (cytosol)
   KEGG R03080; MetaNetX MNXR95713

Subsystem: L-lactaldehyde degradation (anaerobic)